Alternative complement activation

Organism: Sus scrofa
Source: Reactome R-SSC-173736; GO: complement activation, alternative pathway (GO:0006957)

Inferred computationally, by protein orthology, from the curated human pathway; names of forms and residue numbers follow that pathway's proteins.

Evidence (PubMed): 162484

Part of: Initial triggering of complement

Steps in order:

Reaction 1: Spontaneous hydrolysis of C3 thioester
H2O + Complement factor 3 -> C3(H2O)
Location: extracellular region
Where:
  Complement factor 3 = complex of C3(23-667), C3 alpha chain
  C3 alpha chain: with S-(L-isoglutamyl)-L-cysteine at 1010
  C3(H2O) = complex of dNQ-C3(672-1663), C3(23-667)
  dNQ-C3(672-1663): with deamidated L-glutamine at 1013
Evidence (PubMed): 6934510, 6586103, 6903192, 6912277
Next: step 2

Reaction 2: Factor B binds to C3(H2O)
CFB(26-764) homologue A0A287AAZ9 + C3(H2O) -> C3(H2O):CFB
Location: extracellular region
Where:
  C3(H2O):CFB = complex of CFB(26-764) homologue A0A287AAZ9, C3(H2O)
Evidence (PubMed): 279011
Next: step 3

Reaction 3: Factor D cleaves C3(H2O)-bound Factor B
C3(H2O):CFB -> CFB(26-259) homologue A0A287AAZ9 + C3(H2O):Bb
Location: extracellular region
Enzyme or catalyst: Complement factor D, serine-type endopeptidase activity (EC 3.4.21.-)
Where:
  C3(H2O):Bb = complex of CFB(260-764) homologue A0A287AAZ9, C3(H2O)
  Complement factor D = any of CFD, GZMM
Evidence (PubMed): 82604, 279011, 458145, 809512
Next: step 4
Leads on, in another pathway, to: CR1 binds C3bBb/C4bC2a (in Regulation of Complement cascade); Factor H binds to C3bBb (in Regulation of Complement cascade); CD55 (DAF) binds C3bBb, C4bC2a (in Regulation of Complement cascade)

Reaction 4: C3(H2O):Factor Bb cleaves C3 to C3b and C3a
Complement factor 3 -> C3(672-748) + C3b
Location: extracellular region
Enzyme or catalyst: C3(H2O):Bb, serine-type endopeptidase activity (active unit: CFB(260-764) homologue A0A287AAZ9) (EC 3.4.21.-)
Where:
  C3b = complex of C3(749-1663), C3(23-667)
Evidence (PubMed): 3052276
Next: step 5

Reaction 5: C3b binds to cell surface
Cell surface [plasma membrane] + C3b [extracellular region] -> Cell surface:C3b [plasma membrane]
Where:
  Cell surface:C3b = complex of Cell surface, C3b
Evidence (PubMed): 268620, 9914899
Next: step 6
Leads on, in another pathway, to: Factor H binds to membrane-associated C3b (in Regulation of Complement cascade)

Reaction 6: Factor B binds to surface-associated C3b
CFB(26-764) homologue A0A287AAZ9 [extracellular region] + Cell surface:C3b [plasma membrane] -> Cell surface:C3b:CFB [plasma membrane]
Where:
  Cell surface:C3b:CFB = complex of CFB(26-764) homologue A0A287AAZ9, Cell surface:C3b
Evidence (PubMed): 279011, 3052276
Next: step 7

Reaction 7: Factor D cleaves C3b-bound Factor B
Cell surface:C3b:CFB [plasma membrane] -> CFB(26-259) homologue A0A287AAZ9 [extracellular region] + Cell surface:C3b:Bb [plasma membrane]
Enzyme or catalyst: Complement factor D [extracellular region], serine-type endopeptidase activity (EC 3.4.21.-)
Where:
  Cell surface:C3b:Bb = complex of Cell surface, CFB(260-764) homologue A0A287AAZ9, C3b
Evidence (PubMed): 279011, 458145, 3052276
Next: step 8
Leads on, in another pathway, to: CR1 binds C3bBb/C4bC2a (in Regulation of Complement cascade); Factor H binds to C3bBb (in Regulation of Complement cascade); CD55 (DAF) binds C3bBb, C4bC2a (in Regulation of Complement cascade)

Reaction 8: Properdin stabilizes C3b:Bb bound to cell surfaces
Properdin oligomer [extracellular region] + Cell surface:C3b:Bb [plasma membrane] -> Cell surface:C3b:Bb:Properdin [plasma membrane]
Where:
  Cell surface:C3b:Bb:Properdin = complex of Cell surface, Properdin oligomer, CFB(260-764) homologue A0A287AAZ9, C3b
Evidence (PubMed): 16301317, 23901101, 3421908, 978134, 6707020
Next: step 9
Leads on, in another pathway, to: C3 convertases spontaneously dissociate (in Regulation of Complement cascade); Cleavage of C3 by C3 convertases (in Activation of C3 and C5)

Reaction 9: Formation of alternative pathway C5 convertase
Cell surface:C3b:Bb:Properdin [plasma membrane] + Complement factor 3 [extracellular region] -> C3(672-748) [extracellular region] + C3b:Bb:C3b:Properdin [plasma membrane]
Enzyme or catalyst: Cell surface:C3b:Bb:Properdin [plasma membrane], serine-type endopeptidase activity (EC 3.4.21.-)
Where:
  C3b:Bb:C3b:Properdin = complex of Cell surface:C3b:Bb:Properdin, C3b
Evidence (PubMed): 16301317, 978134, 950465
Leads on, in another pathway, to: C3 convertases spontaneously dissociate (in Regulation of Complement cascade); Activation of C5 (in Activation of C3 and C5); Cleavage of C3 by C3 convertases (in Activation of C3 and C5)

Members (4): A0A287AAZ9, C3, CFD, GZMM